A KEGG organism pathway
Organism: Halomonas litopenaei (Prokaryotes > Bacteria > other Gammaproteobacteria > Halomonas)
Genes are placed on KEGG's reference pathway by orthology. The organism may not use every step.
Only part of this genome's gene assignments is listed here.

Reactions
* ADP-D-glycero-beta-D-manno-heptose <=> ADP-L-glycero-beta-D-manno-heptose (R05176, EC 5.1.3.20). Catalysed by ADP-L-glycero-D-manno-heptose 6-epimerase: rfaD (ACS8MR_00195).
* N-Acetyl-alpha-D-glucosamine 1-phosphate => UDP-N-acetyl-alpha-D-glucosamine. UTP + N-Acetyl-alpha-D-glucosamine 1-phosphate <=> Diphosphate + UDP-N-acetyl-alpha-D-glucosamine (R00416, EC 2.7.7.23). Catalysed by bifunctional UDP-N-acetylglucosamine pyrophosphorylase / glucosamine-1-phosphate N-acetyltransferase: glmU (ACS8MR_21430).

Name of this pathway: O-Antigen nucleotide sugar biosynthesis - Halomonas litopenaei
KEGG pathway hlb00541
Class: Metabolism > Glycan biosynthesis and metabolism
